A KEGG organism pathway
Organism: Thermomonospora curvata (Prokaryotes > Bacteria > Actinomycetota > Thermomonospora)
Genes are placed on KEGG's reference pathway by orthology. The organism may not use every step.

Reaction sequence 1:
1. L-Aspartate => Iminoaspartate. L-Aspartate + Oxygen <=> Iminoaspartate + Hydrogen peroxide (R00481, EC 1.4.3.16). Catalysed by L-aspartate oxidase: Tcur_4485.
2. Iminoaspartate => Quinolinate. Quinolinate + 2 H2O + Orthophosphate <=> Iminoaspartate + Glycerone phosphate (R04292, EC 2.5.1.72). Catalysed by quinolinate synthase: Tcur_3083.
3. Quinolinate => Nicotinate D-ribonucleotide. Nicotinate D-ribonucleotide + Diphosphate + CO2 <=> Quinolinate + 5-Phospho-alpha-D-ribose 1-diphosphate (R03348, EC 2.4.2.19). Catalysed by nicotinate-nucleotide pyrophosphorylase (carboxylating): Tcur_4484.
4. Nicotinate D-ribonucleotide <=> Deamino-NAD+. ATP + Nicotinate D-ribonucleotide <=> Diphosphate + Deamino-NAD+ (R03005, EC 2.7.7.18). Catalysed by nicotinate-nucleotide adenylyltransferase: Tcur_1554.
5. Deamino-NAD+ => NAD+. ATP + Deamino-NAD+ + L-Glutamine + H2O <=> AMP + Diphosphate + NAD+ + L-Glutamate (R00257, EC 6.3.5.1). Catalysed by NAD+ synthase (glutamine-hydrolysing): Tcur_3108.

Further reactions:
Succinate semialdehyde => Succinate. Succinate semialdehyde + NAD+ + H2O <=> Succinate + NADH + H+ (R00713, EC 1.2.1.16). Catalysed by succinate-semialdehyde dehydrogenase / glutarate-semialdehyde dehydrogenase: Tcur_4249.
Succinate semialdehyde => Succinate. Succinate semialdehyde + NADP+ + H2O <=> Succinate + NADPH + H+ (R00714, EC 1.2.1.16, 1.2.1.79). Catalysed by succinate-semialdehyde dehydrogenase / glutarate-semialdehyde dehydrogenase: Tcur_4249.
Nicotinate D-ribonucleotide <=> Nicotinate. Nicotinate D-ribonucleotide + Diphosphate + ADP + Orthophosphate <=> Nicotinate + 5-Phospho-alpha-D-ribose 1-diphosphate + ATP + H2O + H+ (R01724, EC 6.3.4.21). Catalysed by nicotinate phosphoribosyltransferase: Tcur_3876.
Nicotinate D-ribonucleotide => Nicotinate D-ribonucleoside. Nicotinate D-ribonucleotide + H2O <=> Nicotinate D-ribonucleoside + Orthophosphate (R03346, EC 3.1.3.5). Catalysed by 5'-nucleotidase / UDP-sugar diphosphatase: Tcur_1235.
Nicotinate D-ribonucleoside <=> Nicotinate. Nicotinate D-ribonucleoside + Orthophosphate <=> Nicotinate + alpha-D-Ribose 1-phosphate + H+ (R02295, EC 2.4.2.1). Catalysed by purine-nucleoside phosphorylase: Tcur_4182.
Deamino-NAD+ => Nicotinate D-ribonucleotide. Deamino-NAD+ + H2O <=> AMP + Nicotinate D-ribonucleotide (R03004, EC 3.6.1.22). Catalysed by NAD+ diphosphatase: Tcur_3745.
Nicotinamide => Nicotinate. Nicotinamide + H2O <=> Nicotinate + Ammonia (R01268, EC 3.5.1.19). Catalysed by nicotinamidase/pyrazinamidase: Tcur_3877.
NAD+ => Nicotinamide D-ribonucleotide. NAD+ + H2O <=> AMP + Nicotinamide D-ribonucleotide (R00103, EC 3.6.1.22). Catalysed by NAD+ diphosphatase: Tcur_3745.
Nicotinamide D-ribonucleotide <=> NAD+. ATP + Nicotinamide D-ribonucleotide <=> Diphosphate + NAD+ (R00137, EC 2.7.7.18). Catalysed by nicotinate-nucleotide adenylyltransferase: Tcur_1554.
NAD+ => NADP+. ATP + NAD+ <=> ADP + NADP+ (R00104, EC 2.7.1.23). Catalysed by NAD+ kinase: Tcur_2170.
NAD+ <=> NADP+. NADPH + NAD+ <=> NADP+ + NADH (R00112, EC 1.6.1.1). Catalysed by NAD(P) transhydrogenase: Tcur_2047.
NAD+ => Nicotinamide. NAD+ + Histone N6-acetyl-L-lysine + H2O <=> Nicotinamide + Histone-L-lysine + O-Acetyl-ADP-ribose + H+ (R10633, EC 2.3.1.286). Catalysed by NAD-dependent protein deacetylase/lipoamidase: Tcur_2245.
NAD+ => Nicotinamide. NAD+ + Protein N6-acetyl-L-lysine + H2O <=> Nicotinamide + Protein lysine + O-Acetyl-ADP-ribose + H+ (R10634, EC 2.3.1.286). Catalysed by NAD-dependent protein deacetylase/lipoamidase: Tcur_2245.
Nicotinamide D-ribonucleotide => Nicotinamide-beta-riboside. Nicotinamide D-ribonucleotide + H2O <=> Nicotinamide-beta-riboside + Orthophosphate (R02323, EC 3.1.3.5). Catalysed by 5'-nucleotidase / UDP-sugar diphosphatase: Tcur_1235.
Nicotinamide-beta-riboside <=> Nicotinamide. Nicotinamide-beta-riboside + Orthophosphate <=> Nicotinamide + alpha-D-Ribose 1-phosphate (R02294, EC 2.4.2.1). Catalysed by purine-nucleoside phosphorylase: Tcur_4182.

Compounds on the reference map, across all species:
NAD+; NADP+; Pyruvate; Succinate; L-Aspartate; Glycerone phosphate; Fumarate; Nicotinamide; Propanoate; Succinate semialdehyde; Nicotinate; 4-Aminobutanoate; Nicotinamide D-ribonucleotide; Deamino-NAD+; 2,3-Dimethylmaleate; N-Methylnicotinate; 6-Hydroxynicotinate; (S)-6-Hydroxynicotine; 2,5-Dihydroxypyridine; Nicotinate D-ribonucleotide; 6-Hydroxypseudooxynicotine; Maleic acid; Maleamate; Methylitaconate; 1-Methylnicotinamide; 2-Methyleneglutarate; (R)-6-Hydroxynicotine; 2,6-Dihydroxypyridine; Nicotinamide-beta-riboside; 2,3,6-Trihydroxypyridine; (2R,3S)-2,3-Dimethylmalate; Quinolinate; 6-Oxo-1,4,5,6-tetrahydronicotinate; Nicotinurate; Iminoaspartate; Nicotinate D-ribonucleoside; N1-Methyl-2-pyridone-5-carboxamide; N1-Methyl-4-pyridone-5-carboxamide; 1-Methylpyrrolinium; 2,6-Dihydroxynicotinate; 2,6-Dihydroxypseudooxynicotine; 4-Methylaminobutyrate; (R,S)-Nicotine; 2,6-Dihydroxy-N-methylmyosmine; Blue pigment; 2-Formylglutarate; (S)-2-(Hydroxymethyl)glutarate; N-Formylmaleamic acid; 4-Oxo-1-(3-pyridyl)-1-butanone; 3-Succinoylpyridine; 6-Hydroxy-3-succinoylpyridine; Pseudooxynicotine; 3,3'-Bipyridine-2,2',5,5',6,6'-hexol; 5-(N-Methyl-4,5-dihydro-1H-pyrrol-2-yl)pyridin-2-ol; N-Methylmyosmine

This pathway is Nicotinate and nicotinamide metabolism - Thermomonospora curvata.
KEGG pathway tcu00760
Class: Metabolism > Metabolism of cofactors and vitamins

Modules complete in this genome:
NAD biosynthesis, aspartate => quinolinate => NAD (M00115)
